Organism: Copsychus sechellarum. Proteins placed by automatic annotation (unreviewed entries).

Member: hyaluronan synthase (EC 2.4.1.212). Genes: Has2 (COPSEC_R03631, A0A851UT45)
  N-acetyl-beta-D-glucosaminyl-(1->4)-[hyaluronan](n) + UDP-alpha-D-glucuronate = [hyaluronan](n+1) + UDP + H(+) [RHEA:12528]
  [hyaluronan](n) + UDP-N-acetyl-alpha-D-glucosamine = N-acetyl-beta-D-glucosaminyl-(1->4)-[hyaluronan](n) + UDP + H(+) [RHEA:20465]

Pathway: hyaluronan biosynthesis (glycan biosynthesis) in Copsychus sechellarum.
